Organism: Thiolapillus brandeum. Proteins placed by automatic annotation (unreviewed entries).

Sub-pathway: thiamine phosphate from 4-amino-2-methyl-5-diphosphomethylpyrimidine and 4-methyl-5-(2-phosphoethyl)-thiazole
Step 1 of 1: thiamine phosphate synthase (EC 2.5.1.3). Genes: thiE (TBH_C0206, A0A7U6GGE8)
  2-(2-carboxy-4-methylthiazol-5-yl)ethyl phosphate + 4-amino-2-methyl-5-(diphosphooxymethyl)pyrimidine + 2 H(+) = thiamine phosphate + CO2 + diphosphate [RHEA:47848]
  4-methyl-5-(2-phosphooxyethyl)-thiazole + 4-amino-2-methyl-5-(diphosphooxymethyl)pyrimidine + H(+) = thiamine phosphate + diphosphate [RHEA:22328]
  2-[(2R,5Z)-2-carboxy-4-methylthiazol-5(2H)-ylidene]ethyl phosphate + 4-amino-2-methyl-5-(diphosphooxymethyl)pyrimidine + 2 H(+) = thiamine phosphate + CO2 + diphosphate [RHEA:47844]

Sub-pathway: thiamine diphosphate from thiamine phosphate
Step 1 of 1: thiamine-phosphate kinase (EC 2.7.4.16). Genes: thiL (TBH_C0843, A0A7U6JHK1)
  thiamine phosphate + ATP = thiamine diphosphate + ADP [RHEA:15913]

Not placed at a step:
Member: phosphomethylpyrimidine synthase (EC 4.1.99.17). Genes: thiC (TBH_C2832, A0A7U6GL93)
  5-amino-1-(5-phospho-beta-D-ribosyl)imidazole + S-adenosyl-L-methionine = 4-amino-2-methyl-5-(phosphooxymethyl)pyrimidine + CO + 5'-deoxyadenosine + formate + L-methionine + 3 H(+) [RHEA:24840]
Member: thiazole synthase (EC 2.8.1.10). Genes: thiG (TBH_C0467, A0A7U6GGW4)
  [ThiS sulfur-carrier protein]-C-terminal-Gly-aminoethanethioate + 2-iminoacetate + 1-deoxy-D-xylulose 5-phosphate = [ThiS sulfur-carrier protein]-C-terminal Gly-Gly + 2-[(2R,5Z)-2-carboxy-4-methylthiazol-5(2H)-ylidene]ethyl phosphate + 2 H2O + H(+) [RHEA:26297]
Other members. Genes: thiD (TBH_C0207, A0A7U6GGG6), TBH_C2343 (A0A7U6GKD1)

Pathway: thiamine diphosphate biosynthesis (cofactor biosynthesis) in Thiolapillus brandeum.
